Organism: [Clostridium] cellulosi. Proteins placed by automatic annotation (unreviewed entries).

Sub-pathway: 4-methyl-5-(2-phosphoethyl)-thiazole from 5-(2-hydroxyethyl)-4-methylthiazole
Step 1 of 1: hydroxyethylthiazole kinase (EC 2.7.1.50). Genes: thiM (CCDG5_1846, A0A078KV12)
  5-(2-hydroxyethyl)-4-methylthiazole + ATP = 4-methyl-5-(2-phosphooxyethyl)-thiazole + ADP + H(+) [RHEA:24212]

Sub-pathway: thiamine phosphate from 4-amino-2-methyl-5-diphosphomethylpyrimidine and 4-methyl-5-(2-phosphoethyl)-thiazole
Step 1 of 1: thiamine phosphate synthase (EC 2.5.1.3). Genes: thiE (CCDG5_1845, A0A078KRC0)
  2-[(2R,5Z)-2-carboxy-4-methylthiazol-5(2H)-ylidene]ethyl phosphate + 4-amino-2-methyl-5-(diphosphooxymethyl)pyrimidine + 2 H(+) = thiamine phosphate + CO2 + diphosphate [RHEA:47844]
  4-methyl-5-(2-phosphooxyethyl)-thiazole + 4-amino-2-methyl-5-(diphosphooxymethyl)pyrimidine + H(+) = thiamine phosphate + diphosphate [RHEA:22328]
  2-(2-carboxy-4-methylthiazol-5-yl)ethyl phosphate + 4-amino-2-methyl-5-(diphosphooxymethyl)pyrimidine + 2 H(+) = thiamine phosphate + CO2 + diphosphate [RHEA:47848]

Not placed at a step:
Member: tRNA uracil 4-sulfurtransferase (EC 2.8.1.4). Genes: thiI (CCDG5_1785, A0A078KR59)
  [ThiI sulfur-carrier protein]-S-sulfanyl-L-cysteine + a uridine in tRNA + 2 reduced [2Fe-2S]-[ferredoxin] + ATP + H(+) = [ThiI sulfur-carrier protein]-L-cysteine + a 4-thiouridine in tRNA + 2 oxidized [2Fe-2S]-[ferredoxin] + AMP + diphosphate [RHEA:24176]
  [ThiS sulfur-carrier protein]-C-terminal Gly-Gly-AMP + S-sulfanyl-L-cysteinyl-[cysteine desulfurase] + AH2 = [ThiS sulfur-carrier protein]-C-terminal-Gly-aminoethanethioate + L-cysteinyl-[cysteine desulfurase] + A + AMP + 2 H(+) [RHEA:43340]
Member: phosphomethylpyrimidine synthase (EC 4.1.99.17). Genes: thiC (CCDG5_1847, A0A078KUU4)
  5-amino-1-(5-phospho-beta-D-ribosyl)imidazole + S-adenosyl-L-methionine = 4-amino-2-methyl-5-(phosphooxymethyl)pyrimidine + CO + 5'-deoxyadenosine + formate + L-methionine + 3 H(+) [RHEA:24840]
Member: thiazole synthase (EC 2.8.1.10). Genes: thiG (CCDG5_1407, A0A078KLC4)
  [ThiS sulfur-carrier protein]-C-terminal-Gly-aminoethanethioate + 2-iminoacetate + 1-deoxy-D-xylulose 5-phosphate = [ThiS sulfur-carrier protein]-C-terminal Gly-Gly + 2-[(2R,5Z)-2-carboxy-4-methylthiazol-5(2H)-ylidene]ethyl phosphate + 2 H2O + H(+) [RHEA:26297]

Pathway: thiamine diphosphate biosynthesis (cofactor biosynthesis) in [Clostridium] cellulosi.
